Gluconeogenesis in Penicillium antarcticum

Class: Carbohydrate biosynthesis. Proteins placed by automatic annotation (unreviewed entries).

Member: pyruvate, water dikinase (EC 2.7.9.2). Genes: PENANT_c054G02351 (A0A1V6PRH3)
  pyruvate + ATP + H2O = phosphoenolpyruvate + AMP + phosphate + 2 H(+) [RHEA:11364]
Member: triose-phosphate isomerase (EC 5.3.1.1). Genes: PENANT_c025G01585 (A0A1V6PXX6), PENANT_c007G07013 (A0A1V6QBD2)
  D-glyceraldehyde 3-phosphate = dihydroxyacetone phosphate [RHEA:18585]
Member: phosphoenolpyruvate carboxykinase (ATP) (EC 4.1.1.49). Genes: PENANT_c016G05102 (A0A1V6Q2Z1)
  oxaloacetate + ATP = phosphoenolpyruvate + ADP + CO2 [RHEA:18617]
Member: pyruvate carboxylase (EC 6.4.1.1). Genes: PENANT_c020G05406 (A0A1V6Q0M3)
  hydrogencarbonate + pyruvate + ATP = oxaloacetate + ADP + phosphate + H(+) [RHEA:20844]
